MapMan bin: Lipid metabolism > fatty acid biosynthesis > mitochondrial fatty acid synthase (mtFAS) system > hydroxyacyl-ACP dehydratase (mtHD)
Species: Saccharum spontaneum
Database: MapMan bin assignment (PLAZA 5.0)
Identifier: 5.1.5.6
Parent bin: Lipid metabolism > fatty acid biosynthesis > mitochondrial fatty acid synthase (mtFAS) system

Genes assigned to this bin (3):
- Sspon.03G0033370-1B
- Sspon.03G0033370-2C
- Sspon.03G0042260-1C
